LPS core biosynthesis in Candidatus Kinetoplastidibacterium blastocrithidiae TCC012E

Class: Bacterial outer membrane biogenesis. Proteins placed by automatic annotation (unreviewed entries).

Member: lipid IVA 3-deoxy-D-manno-octulosonic acid transferase (EC 2.4.99.12). Genes: BCUE_0132 (M1M4W5)
  lipid IVA (E. coli) + CMP-3-deoxy-beta-D-manno-octulosonate = alpha-Kdo-(2->6)-lipid IVA (E. coli) + CMP + H(+) [RHEA:28066]
